Glycolysis / Gluconeogenesis - Pteropus vampyrus (large flying fox)
KEGG pathway pvp00010
Organism: Pteropus vampyrus (large flying fox) (Eukaryotes > Animals > Mammals > Chiroptera)
The steps and any description are KEGG's general ones. This genome's genes are matched to them by orthology.
Class: Metabolism > Carbohydrate metabolism

Glycolysis is the process of converting glucose into pyruvate and generating small amounts of ATP (energy) and NADH (reducing power). It is a central pathway that produces important precursor metabolites: six-carbon compounds of glucose-6P and fructose-6P and three-carbon compounds of glycerone-P, glyceraldehyde-3P, glycerate-3P, phosphoenolpyruvate, and pyruvate. Acetyl-CoA, another important precursor metabolite, is produced by oxidative decarboxylation of pyruvate. When the enzyme genes of this pathway are examined in completely sequenced genomes, the reaction steps of three-carbon compounds from glycerone-P to pyruvate form a conserved core module, which is found in almost all organisms and which sometimes contains operon structures in bacterial genomes. Gluconeogenesis is a synthesis pathway of glucose from noncarbohydrate precursors. It is essentially a reversal of glycolysis with minor variations of alternative paths.

## Glycolysis (Embden-Meyerhof pathway), glucose => pyruvate (module M00001, complete in this genome)
1) alpha-D-Glucose => alpha-D-Glucose 6-phosphate. ATP + alpha-D-Glucose <=> ADP + alpha-D-Glucose 6-phosphate (R01786, EC 2.7.1.1, 2.7.1.2). Catalysed by hexokinase: HK2 (105290772), HK3 (105293519), HKDC1 (105300108), 105300133; glucokinase: GCK (105308746). Alternatively: alpha-D-Glucose + ADP <=> alpha-D-Glucose 6-phosphate + AMP (R09085, EC 2.7.1.147). Catalysed by ADP-dependent glucokinase: ADPGK (105302467).
2) alpha-D-Glucose 6-phosphate <=> D-Fructose 6-phosphate (R13199, EC 5.3.1.9). Catalysed by glucose-6-phosphate isomerase: GPI (105299882).
3) D-Fructose 6-phosphate => D-Fructose 1,6-bisphosphate. ATP + D-Fructose 6-phosphate <=> ADP + D-Fructose 1,6-bisphosphate (R00756, EC 2.7.1.11). Catalysed by 6-phosphofructokinase 1: PFKM (105297506), PFKP (105299190), PFKL (105303034).
4) D-Fructose 1,6-bisphosphate <=> Glycerone phosphate + D-Glyceraldehyde 3-phosphate (R01068, EC 4.1.2.13). Catalysed by fructose-bisphosphate aldolase, class I: ALDOC (105291920), ALDOB (105296263), ALDOA (105304561).
5) Glycerone phosphate <=> D-Glyceraldehyde 3-phosphate. D-Glyceraldehyde 3-phosphate <=> Glycerone phosphate (R01015, EC 5.3.1.1). Catalysed by triosephosphate isomerase (TIM): TPI1 (105295948).
6) D-Glyceraldehyde 3-phosphate <=> 3-Phospho-D-glyceroyl phosphate. D-Glyceraldehyde 3-phosphate + Orthophosphate + NAD+ <=> 3-Phospho-D-glyceroyl phosphate + NADH + H+ (R01061, EC 1.2.1.12). Catalysed by glyceraldehyde 3-phosphate dehydrogenase (phosphorylating): 105294854, GAPDH (105295969), 105301553, 105306877; glyceraldehyde-3-phosphate dehydrogenase (phosphorylating), spermatogenic: GAPDHS (105306682).
7) 3-Phospho-D-glyceroyl phosphate <=> 3-Phospho-D-glycerate. ATP + 3-Phospho-D-glycerate <=> ADP + 3-Phospho-D-glyceroyl phosphate (R01512, EC 2.7.2.3). Catalysed by phosphoglycerate kinase: PGK2 (105288534), PGK1 (105308881).
8) 3-Phospho-D-glycerate <=> 2-Phospho-D-glycerate. 2-Phospho-D-glycerate <=> 3-Phospho-D-glycerate (R01518, EC 5.4.2.11). Catalysed by 2,3-bisphosphoglycerate-dependent phosphoglycerate mutase: PGAM1 (105301375), PGAM2 (105308743); bisphosphoglycerate/phosphoglycerate mutase: BPGM (105291639).
9) 2-Phospho-D-glycerate <=> Phosphoenolpyruvate. 2-Phospho-D-glycerate <=> Phosphoenolpyruvate + H2O (R00658, EC 4.2.1.11). Catalysed by enolase 1/2/3: ENO3 (105291765), ENO2 (105295945), ENO1 (105297678); enolase 4: ENO4 (105291495).
10) Phosphoenolpyruvate => Pyruvate. ATP + Pyruvate <=> ADP + Phosphoenolpyruvate (R00200, EC 2.7.1.40). Catalysed by pyruvate kinase: PKM (105302589); pyruvate kinase isozymes R/L: PKLR (105296362).

## Gluconeogenesis, oxaloacetate => fructose-6P (module M00003, complete in this genome)
1) Oxaloacetate => Phosphoenolpyruvate. GTP + Oxaloacetate <=> GDP + Phosphoenolpyruvate + CO2 (R00431, EC 4.1.1.32). Catalysed by phosphoenolpyruvate carboxykinase (GTP): PCK1 (105298776), PCK2 (105310334). Alternatively: ITP + Oxaloacetate <=> IDP + Phosphoenolpyruvate + CO2 (R00726, EC 4.1.1.32). Catalysed by phosphoenolpyruvate carboxykinase (GTP): PCK1, PCK2.
2) Phosphoenolpyruvate <=> 2-Phospho-D-glycerate. Reaction R00658 (ENO3, ENO2, ENO1, ENO4), as in step 9 of module M00001.
3) 2-Phospho-D-glycerate <=> 3-Phospho-D-glycerate. Reaction R01518 (PGAM1, PGAM2, BPGM), as in step 8 of module M00001.
4) 3-Phospho-D-glycerate <=> 3-Phospho-D-glyceroyl phosphate. Reaction R01512 (PGK2, PGK1), as in step 7 of module M00001.
5) 3-Phospho-D-glyceroyl phosphate <=> D-Glyceraldehyde 3-phosphate. Reaction R01061 (105294854, GAPDH, 105301553, 105306877, GAPDHS), as in step 6 of module M00001.
6) D-Glyceraldehyde 3-phosphate <=> Glycerone phosphate. Reaction R01015 (TPI1), as in step 5 of module M00001.
7) Glycerone phosphate + D-Glyceraldehyde 3-phosphate <=> D-Fructose 1,6-bisphosphate. Reaction R01068 (ALDOC, ALDOB, ALDOA), as in step 4 of module M00001.
8) D-Fructose 1,6-bisphosphate => D-Fructose 6-phosphate. D-Fructose 1,6-bisphosphate + H2O <=> D-Fructose 6-phosphate + Orthophosphate (R00762, EC 3.1.3.11). Catalysed by fructose-1,6-bisphosphatase I: FBP1 (105306919), FBP2 (105306920).

## Pyruvate oxidation, pyruvate => acetyl-CoA (module M00307, complete in this genome)
1) Pyruvate + Thiamin diphosphate => 2-(alpha-Hydroxyethyl)thiamine diphosphate. Pyruvate + Thiamin diphosphate <=> 2-(alpha-Hydroxyethyl)thiamine diphosphate + CO2 (R00014, EC 1.2.4.1). Catalysed by pyruvate dehydrogenase E1 component subunit alpha: PDHA2 (105289542), PDHA1 (105294027); pyruvate dehydrogenase E1 component subunit beta: PDHB (105299839).
2) 2-(alpha-Hydroxyethyl)thiamine diphosphate + Enzyme N6-(lipoyl)lysine <=> [Dihydrolipoyllysine-residue acetyltransferase] S-acetyldihydrolipoyllysine + Thiamin diphosphate (R03270, EC 1.2.4.1). Catalysed by pyruvate dehydrogenase E1 component subunit alpha: PDHA2, PDHA1; pyruvate dehydrogenase E1 component subunit beta: PDHB.
3) [Dihydrolipoyllysine-residue acetyltransferase] S-acetyldihydrolipoyllysine <=> Acetyl-CoA + Enzyme N6-(dihydrolipoyl)lysine. Acetyl-CoA + Enzyme N6-(dihydrolipoyl)lysine <=> CoA + [Dihydrolipoyllysine-residue acetyltransferase] S-acetyldihydrolipoyllysine (R02569, EC 2.3.1.12). Catalysed by pyruvate dehydrogenase E2 component (dihydrolipoyllysine-residue acetyltransferase): DLAT (105295637).
* Alternative to steps 1-3: Pyruvate => Acetyl-CoA. Pyruvate + CoA + NAD+ <=> Acetyl-CoA + CO2 + NADH + H+ (R00209, EC 1.2.1.104). Catalysed by pyruvate dehydrogenase E1 component subunit alpha: PDHA2, PDHA1; pyruvate dehydrogenase E1 component subunit beta: PDHB; dihydrolipoyl dehydrogenase: DLD (105300320); pyruvate dehydrogenase E2 component (dihydrolipoyllysine-residue acetyltransferase): DLAT.
4) Enzyme N6-(dihydrolipoyl)lysine <=> Enzyme N6-(lipoyl)lysine. Enzyme N6-(dihydrolipoyl)lysine + NAD+ <=> Enzyme N6-(lipoyl)lysine + NADH + H+ (R07618, EC 1.8.1.4). Catalysed by dihydrolipoyl dehydrogenase: DLD.

## Further reactions
* alpha-D-Glucose <=> beta-D-Glucose (R01602, EC 5.1.3.3). Catalysed by aldose 1-epimerase: GALM (105292956).
* beta-D-Glucose => beta-D-Glucose 6-phosphate. ATP + beta-D-Glucose <=> ADP + beta-D-Glucose 6-phosphate (R01600, EC 2.7.1.1, 2.7.1.2). Catalysed by hexokinase: HK2, HK3, HKDC1, 105300133; glucokinase: GCK.
* beta-D-Glucose <=> beta-D-Glucose 6-phosphate. beta-D-Glucose + ADP <=> beta-D-Glucose 6-phosphate + AMP (R09086, EC 2.7.1.147). Catalysed by ADP-dependent glucokinase: ADPGK.
* alpha-D-Glucose 6-phosphate => alpha-D-Glucose. alpha-D-Glucose 6-phosphate + H2O <=> alpha-D-Glucose + Orthophosphate (R01788, EC 3.1.3.9). Catalysed by glucose-6-phosphatase: G6PC2 (105290741), G6PC3 (105303498), G6PC1 (105306265).
* alpha-D-Glucose 6-phosphate <=> beta-D-Glucose 6-phosphate (R02739, EC 5.3.1.9). Catalysed by glucose-6-phosphate isomerase: GPI.
* alpha-D-Glucose 6-phosphate <=> beta-D-Fructose 6-phosphate (R02740, EC 5.3.1.9). Catalysed by glucose-6-phosphate isomerase: GPI.
* 3-Phospho-D-glyceroyl phosphate <=> 2,3-Bisphospho-D-glycerate (R01662, EC 5.4.2.4). Catalysed by bisphosphoglycerate/phosphoglycerate mutase: BPGM.
* 2,3-Bisphospho-D-glycerate <=> 3-Phospho-D-glycerate. 2,3-Bisphospho-D-glycerate + Protein histidine <=> 3-Phospho-D-glycerate + Protein N(tau)-phospho-L-histidine (R01516, EC 5.4.2.11). Catalysed by bisphosphoglycerate/phosphoglycerate mutase: BPGM.
* 2,3-Bisphospho-D-glycerate => 2-Phospho-D-glycerate. 2,3-Bisphospho-D-glycerate + H2O <=> 2-Phospho-D-glycerate + Orthophosphate (R09532, EC 3.1.3.80). Catalysed by multiple inositol-polyphosphate phosphatase / 2,3-bisphosphoglycerate 3-phosphatase: MINPP1 (105293116).
* Acetate => Acetyl-CoA. ATP + Acetate + CoA <=> AMP + Diphosphate + Acetyl-CoA (R00235, EC 6.2.1.1). Catalysed by acetyl-CoA synthetase: ACSS1 (105304073), ACSS2 (105304299).
* Acetaldehyde <=> Acetate. Acetaldehyde + NAD+ + H2O <=> Acetate + NADH + H+ (R00710, EC 1.2.1.3). Catalysed by aldehyde dehydrogenase (NAD+): ALDH2 (105289228), ALDH3A2 (105291310), ALDH16A1 (105301744), 105310579; aldehyde dehydrogenase family 9 member A1: ALDH9A1 (105301520); aldehyde dehydrogenase family 7 member A1: ALDH7A1 (105290880).
* Acetaldehyde <=> Acetate. Acetaldehyde + NADP+ + H2O <=> Acetate + NADPH + H+ (R00711, EC 1.2.1.5). Catalysed by aldehyde dehydrogenase (NAD(P)+): ALDH3A1 (105291309), ALDH3B2 (105306574).
* (S)-Lactate <=> Pyruvate. (S)-Lactate + NAD+ <=> Pyruvate + NADH + H+ (R00703, EC 1.1.1.27). Catalysed by L-lactate dehydrogenase: 105293843, LDHA (105303903), 105303904, LDHB (105306536).
* Ethanol <=> Acetaldehyde. Ethanol + NADP+ <=> Acetaldehyde + NADPH + H+ (R00746, EC 1.1.1.2). Catalysed by alcohol dehydrogenase (NADP+): AKR1A1 (105297132).
* Ethanol <=> Acetaldehyde. Ethanol + NAD+ <=> Acetaldehyde + NADH + H+ (R00754, EC 1.1.1.1). Catalysed by S-(hydroxymethyl)glutathione dehydrogenase / alcohol dehydrogenase: ADH5 (105289535); alcohol dehydrogenase 1/7: ADH7 (105309950); alcohol dehydrogenase 4: ADH4 (105289534).
* D-Glucose 1-phosphate <=> alpha-D-Glucose 6-phosphate (R00959, EC 5.4.2.2). Catalysed by phosphoglucomutase: PGM1 (105298357); phosphoglucomutase / phosphopentomutase: PGM2 (105295806).

## Compounds on the reference map, across all species
Pyruvate; Acetyl-CoA; D-Glucose; Acetate; Oxaloacetate; Thiamin diphosphate; Phosphoenolpyruvate; Acetaldehyde; D-Fructose 6-phosphate; D-Glucose 1-phosphate; Glycerone phosphate; D-Glyceraldehyde 3-phosphate; (S)-Lactate; 3-Phospho-D-glycerate; beta-D-Glucose; 3-Phospho-D-glyceroyl phosphate; alpha-D-Glucose; D-Fructose 1,6-bisphosphate; Ethanol; 2-Phospho-D-glycerate; alpha-D-Glucose 6-phosphate; 2,3-Bisphospho-D-glycerate; beta-D-Glucose 6-phosphate; Salicin; 2-(alpha-Hydroxyethyl)thiamine diphosphate; Arbutin; Arbutin 6-phosphate; Salicin 6-phosphate; Enzyme N6-(lipoyl)lysine; Enzyme N6-(dihydrolipoyl)lysine; [Dihydrolipoyllysine-residue acetyltransferase] S-acetyldihydrolipoyllysine

## Modules complete in this genome
* Glycolysis, core module involving three-carbon compounds (M00002)
* Gluconeogenesis, oxaloacetate => fructose-6P (M00003)
* Glycolysis (Embden-Meyerhof pathway), glucose => pyruvate (M00001)
* Pyruvate oxidation, pyruvate => acetyl-CoA (M00307)

## Related pathways
* Citrate cycle (TCA cycle); Pentose phosphate pathway; Starch and sucrose metabolism; Pyruvate metabolism; Propanoate metabolism
